Organism: Aliirhizobium cellulosilyticum. Proteins placed by automatic annotation (unreviewed entries).

Sub-pathway: L-cysteine from L-serine
Step 1 of 2: serine O-acetyltransferase (EC 2.3.1.30). Genes: GGE31_000669 (A0A7W6S556)
  L-serine + acetyl-CoA = O-acetyl-L-serine + CoA [RHEA:24560]

Pathway: L-cysteine biosynthesis (amino-acid biosynthesis) in Aliirhizobium cellulosilyticum.
